Organism: Chara braunii
Source: MapMan bin assignment (PLAZA 5.0)

MATE family (16):
CBR_g34827, CBR_g3327, CBR_g19783, CBR_g39539, CBR_g19818, CBR_g34825, CBR_g55352, CBR_g34846, CBR_g56896, CBR_g34836, CBR_g41814, CBR_g55206, CBR_g55204, CBR_g36964, CBR_g19815, CBR_g38982

MapMan bin: Solute transport > carrier-mediated transport > MOP superfamily
Identifier: 24.2.4
Parent bin: Solute transport > carrier-mediated transport
Child terms with annotated genes: Solute transport > carrier-mediated transport > MOP superfamily > MATE family (16)
